Lanosterol biosynthesis in Kwoniella mangroviensis CBS 10435

Class: Terpene metabolism. Proteins placed by automatic annotation (unreviewed entries).

Sub-pathway: lanosterol from farnesyl diphosphate
Step 1 of 3: squalene synthase (EC 2.5.1.21). Genes: L486_05431 (A0A1B9IMJ1)
  2 (2E,6E)-farnesyl diphosphate + NADPH + H(+) = squalene + 2 diphosphate + NADP(+) [RHEA:32295]
  2 (2E,6E)-farnesyl diphosphate + NADH + H(+) = squalene + 2 diphosphate + NAD(+) [RHEA:32299]
Step 2 of 3: squalene monooxygenase (EC 1.14.14.17). Genes: L486_01940 (A0A1B9J3A7)
  squalene + reduced [NADPH--hemoprotein reductase] + O2 = (S)-2,3-epoxysqualene + oxidized [NADPH--hemoprotein reductase] + H2O + H(+) [RHEA:25282]
